L-glutamate biosynthesis via GLT pathway in Beauveria brongniartii RCEF 3172

Class: Amino-acid biosynthesis. Proteins placed by automatic annotation (unreviewed entries).

Sub-pathway: L-glutamate from 2-oxoglutarate and L-glutamine (NAD(+) route)
Step 1 of 1: glutamate synthase (NADH) (EC 1.4.1.14). Genes: BBO_04981 (A0A162JC88)
  2 L-glutamate + NAD(+) = L-glutamine + 2-oxoglutarate + NADH + H(+) [RHEA:13753]
